Oxidative phosphorylation in Brumicola pallidula DSM 14239 = ACAM 615

Class: Energy metabolism. Proteins placed by automatic annotation (unreviewed entries).

Member: cytochrome-c oxidase (EC 7.1.1.9). Genes: fixN (GPAL_2430, K6YZE5), ctaD (GPAL_0657, K6ZAZ4)
  4 Fe(II)-[cytochrome c] + O2 + 8 H(+)(in) = 4 Fe(III)-[cytochrome c] + 2 H2O + 4 H(+)(out) [RHEA:11436]
Other members. Genes: ccoP (GPAL_2433, K6Y9A4)
